Organism: Kangiella geojedonensis. Proteins placed by automatic annotation (unreviewed entries).

Sub-pathway: D-alanine from L-alanine
Step 1 of 1: alanine racemase (EC 5.1.1.1). Genes: TQ33_1811 (A0A0F6RDA9)
  L-alanine = D-alanine [RHEA:20249]

Pathway: D-alanine biosynthesis (amino-acid biosynthesis) in Kangiella geojedonensis.
